Lysine biosynthesis - Polynucleobacter wuianus
KEGG pathway pwu00300
Organism: Polynucleobacter wuianus (Prokaryotes > Bacteria > Betaproteobacteria > Polynucleobacter)
Projected from a reference pathway through KEGG orthologs, so not all of it need apply to this organism.
Class: Metabolism > Amino acid metabolism

Lysine biosynthesis, succinyl-DAP pathway, aspartate => lysine (module M00016, complete in this genome)
1. L-Aspartate => 4-Phospho-L-aspartate. ATP + L-Aspartate <=> ADP + 4-Phospho-L-aspartate (R00480, EC 2.7.2.4). Catalysed by aspartate kinase: A8O14_05695.
2. 4-Phospho-L-aspartate => L-Aspartate 4-semialdehyde. L-Aspartate 4-semialdehyde + Orthophosphate + NADP+ <=> 4-Phospho-L-aspartate + NADPH + H+ (R02291, EC 1.2.1.11). Catalysed by aspartate-semialdehyde dehydrogenase: A8O14_04345.
3. L-Aspartate 4-semialdehyde => (2S,4S)-4-Hydroxy-2,3,4,5-tetrahydrodipicolinate. L-Aspartate 4-semialdehyde + Pyruvate <=> (2S,4S)-4-Hydroxy-2,3,4,5-tetrahydrodipicolinate + H2O (R10147, EC 4.3.3.7). Catalysed by 4-hydroxy-tetrahydrodipicolinate synthase: A8O14_04635, A8O14_08045.
4. (2S,4S)-4-Hydroxy-2,3,4,5-tetrahydrodipicolinate => 2,3,4,5-Tetrahydrodipicolinate. 2,3,4,5-Tetrahydrodipicolinate + NAD+ + H2O <=> (2S,4S)-4-Hydroxy-2,3,4,5-tetrahydrodipicolinate + NADH + H+ (R04198, EC 1.17.1.8). Catalysed by 4-hydroxy-tetrahydrodipicolinate reductase: A8O14_01245. Alternatively: 2,3,4,5-Tetrahydrodipicolinate + NADP+ + H2O <=> (2S,4S)-4-Hydroxy-2,3,4,5-tetrahydrodipicolinate + NADPH + H+ (R04199, EC 1.17.1.8). Catalysed by 4-hydroxy-tetrahydrodipicolinate reductase: A8O14_01245.
5. 2,3,4,5-Tetrahydrodipicolinate => N-Succinyl-2-L-amino-6-oxoheptanedioate. Succinyl-CoA + 2,3,4,5-Tetrahydrodipicolinate + H2O <=> CoA + N-Succinyl-2-L-amino-6-oxoheptanedioate (R04365, EC 2.3.1.117). Catalysed by 2,3,4,5-tetrahydropyridine-2,6-dicarboxylate N-succinyltransferase: A8O14_02760.
6. N-Succinyl-2-L-amino-6-oxoheptanedioate <=> N-Succinyl-LL-2,6-diaminoheptanedioate. N-Succinyl-LL-2,6-diaminoheptanedioate + 2-Oxoglutarate <=> N-Succinyl-2-L-amino-6-oxoheptanedioate + L-Glutamate (R04475, EC 2.6.1.17). Catalysed by acetylornithine/N-succinyldiaminopimelate aminotransferase: A8O14_09595.
7. N-Succinyl-LL-2,6-diaminoheptanedioate => LL-2,6-Diaminoheptanedioate. N-Succinyl-LL-2,6-diaminoheptanedioate + H2O <=> Succinate + LL-2,6-Diaminoheptanedioate (R02734, EC 3.5.1.18). Catalysed by succinyl-diaminopimelate desuccinylase: A8O14_02755, A8O14_03775.
8. LL-2,6-Diaminoheptanedioate <=> meso-2,6-Diaminoheptanedioate (R02735, EC 5.1.1.7). Catalysed by diaminopimelate epimerase: A8O14_11140.
9. meso-2,6-Diaminoheptanedioate => L-Lysine. meso-2,6-Diaminoheptanedioate <=> L-Lysine + CO2 (R00451, EC 4.1.1.20). Catalysed by diaminopimelate decarboxylase: A8O14_00470.

Further reactions
- meso-2,6-Diaminoheptanedioate => UDP-N-acetylmuramoyl-L-alanyl-gamma-D-glutamyl-meso-2,6-diaminopimelate. ATP + UDP-N-acetylmuramoyl-L-alanyl-D-glutamate + meso-2,6-Diaminoheptanedioate <=> ADP + Orthophosphate + UDP-N-acetylmuramoyl-L-alanyl-gamma-D-glutamyl-meso-2,6-diaminopimelate (R02788, EC 6.3.2.13). Catalysed by UDP-N-acetylmuramoyl-L-alanyl-D-glutamate--2,6-diaminopimelate ligase: A8O14_00890.
- UDP-N-acetylmuramoyl-L-alanyl-gamma-D-glutamyl-meso-2,6-diaminopimelate => UDP-N-acetylmuramoyl-L-alanyl-D-glutamyl-6-carboxy-L-lysyl-D-alanyl-D-alanine. ATP + UDP-N-acetylmuramoyl-L-alanyl-gamma-D-glutamyl-meso-2,6-diaminopimelate + D-Alanyl-D-alanine <=> ADP + Orthophosphate + UDP-N-acetylmuramoyl-L-alanyl-D-glutamyl-6-carboxy-L-lysyl-D-alanyl-D-alanine (R04617, EC 6.3.2.10). Catalysed by UDP-N-acetylmuramoyl-tripeptide--D-alanyl-D-alanine ligase: A8O14_00895.
- L-Homoserine <=> L-Aspartate 4-semialdehyde. L-Homoserine + NAD+ <=> L-Aspartate 4-semialdehyde + NADH + H+ (R01773, EC 1.1.1.3). Catalysed by homoserine dehydrogenase: A8O14_02220.
- L-Homoserine <=> L-Aspartate 4-semialdehyde. L-Homoserine + NADP+ <=> L-Aspartate 4-semialdehyde + NADPH + H+ (R01775, EC 1.1.1.3). Catalysed by homoserine dehydrogenase: A8O14_02220.

Modules complete in this genome
- Lysine biosynthesis, succinyl-DAP pathway, aspartate => lysine (M00016)
